Organism: Oryza sativa Japonica Group
Source: MapMan bin assignment (MapMan store resource 541)

Subgroup 1 (2):
- LOC4349745 (2-isopropylmalate synthase A)
- LOC4351460 (2-isopropylmalate synthase A)

Substrate(IPMS) adaptor of regulatory SCF ubiquitin ligase (2):
- LOC4345801 (F-box protein At1g10780)
- LOC4347246 (F-box protein At1g10780)

MapMan bin: Amino acid metabolism > pyruvate group amino acid biosynthesis > pyruvate-derived amino acids > leucine > 2-isopropylmalate synthase activity
Identifier: 4.3.2.5.1
Parent bin: Amino acid metabolism > pyruvate group amino acid biosynthesis > pyruvate-derived amino acids > leucine
Child terms with annotated genes: Amino acid metabolism > pyruvate group amino acid biosynthesis > pyruvate-derived amino acids > leucine > 2-isopropylmalate synthase activity > 2-isopropylmalate synthase (IPMS) (2); Amino acid metabolism > pyruvate group amino acid biosynthesis > pyruvate-derived amino acids > leucine > 2-isopropylmalate synthase activity > substrate(IPMS) adaptor of regulatory SCF ubiquitin ligase (2)
